# Carbohydrate metabolism > sucrose metabolism > regulation of sucrose/starch partitioning

Organism: Setaria italica
Source: MapMan bin assignment (PLAZA 5.0)

Carbohydrate metabolism > sucrose metabolism > regulation of sucrose/starch partitioning > bifunctional 6-phosphofructo-2-kinase and fructose-2,6-bisphosphatase (2):
- Seita.7G272900
- Seita.9G439600

Identifier: 3.1.5
Parent bin: Carbohydrate metabolism > sucrose metabolism
Child terms with annotated genes: Carbohydrate metabolism > sucrose metabolism > regulation of sucrose/starch partitioning > bifunctional 6-phosphofructo-2-kinase and fructose-2,6-bisphosphatase (2)
